GDP-L-fucose biosynthesis II (from L-fucose)

Organism: Quercus lobata
Source: ValleyoakCyc enzyme list, placed on PMN pathways by enzyme name (computationally predicted pathway/genome database)

Steps:
1. L-fucopyranose + ATP => β-L-fucose 1-phosphate + ADP + H+ (EC 2.7.1.52; FUCOKINASE-RXN)
   no enzyme is linked to this step in the database
2. H+ + β-L-fucose 1-phosphate + GTP => GDP-β-L-fucose + diphosphate (EC 2.7.7.30; 2.7.7.30-RXN)
   enzyme: GDP-L-fucose pyrophosphorylase, encoded by QL08P046032

Genes (1): FKGP

Identifier: PWY-6
Synonyms: GDP-L-fucose biosynthesis (salvage pathway)
Pathway class: GDP-sugar Biosynthesis
Evidence in the reference record: author statement, experimental
References: PMID 5704313

Summary (from the reference record of this pathway):
General Information: L-Fucose is an important monosaccharide found in a diverse array of organisms. It is a carbohydrate component of bacterial lipopolysaccharides, mammalian and plant glycoproteins (such as the human antigenic glycoproteins or glycolipids of erythrocyte membranes) and various plant cell wall polysaccharides. It is found in xyloglucans and rhamnogalacturonans I and II. Fucosylation is performed by fucosyltransferases which require the activated form GDP-L-fucose (GDP-Fuc) as the donor substrate. The formation of UDP-Fuc occurs via two routes: a) a salvage pathway leading to the formation of UDP-Fuc from free L-fucose (this pathway), and b) a de novo synthesis route from GDP-D-mannose (GDP-L-fucose biosynthesis I (from GDP-D-mannose)). In plants, biosynthesis of GDP-L-fucose is thought to occur mainly through de novo synthesis. The primary role of the sugar salvage pathways is presumed to be in the recycling of sugars derived from the turnover of macromolecules such as polysaccharides, galactolipids and proteoglycans, which have sugar components. Although the presence of GDP-L-fucose pyrophosphorylase activity in sycamore cell cultures and corn roots has been suggested [PMID 5704313, 646802] no enzyme of this pathway have yet been described in plants.
